Cell cycle > mitosis and meiosis > meiotic recombination > DNA strand exchange > HOP2-MND1 presynaptic filament stabilization complex > MND1 component
Arabidopsis thaliana, MapMan bin assignment (Mercator4 X4, Ensembl Plants 39)

Identifier: 13.3.6.4.5.1
Parent bin: Cell cycle > mitosis and meiosis > meiotic recombination > DNA strand exchange > HOP2-MND1 presynaptic filament stabilization complex

Genes assigned to this bin (1):
- ATMND1 (Mnd1 family protein)
